# Protein homeostasis > ubiquitin-proteasome system > ubiquitin-fold protein conjugation > Cullin-based ubiquitylation complexes > CUL3-BTB E3 ubiquitin ligase complexes > BTB/POZ substrate adaptor activities > substrate adaptor (NPY)

Organism: Carica papaya
Source: MapMan bin assignment (PLAZA 5.0)

Genes assigned to this bin (2):
- Cpa.g.sc106.62
- Cpa.g.sc127.38

Identifier: 19.2.2.8.2.2.8
Parent bin: Protein homeostasis > ubiquitin-proteasome system > ubiquitin-fold protein conjugation > Cullin-based ubiquitylation complexes > CUL3-BTB E3 ubiquitin ligase complexes > BTB/POZ substrate adaptor activities
